Pathway: Arginine biosynthesis - Mucilaginibacter cryoferens
KEGG pathway muf00220
Organism: Mucilaginibacter cryoferens (Prokaryotes > Bacteria > Bacteroidota > Mucilaginibacter)
The steps and any description are KEGG's general ones. This genome's genes are matched to them by orthology.
Only part of this genome's gene assignments is listed here.
Class: Metabolism > Amino acid metabolism

[Reactions]
L-Citrulline + L-Aspartate => N-(L-Arginino)succinate. ATP + L-Citrulline + L-Aspartate <=> AMP + Diphosphate + N-(L-Arginino)succinate (R01954, EC 6.3.4.5). Catalysed by argininosuccinate synthase: argG (HDF20_16600).
L-Glutamine => Carbamoyl phosphate. 2 ATP + L-Glutamine + HCO3- + H2O <=> 2 ADP + Orthophosphate + L-Glutamate + Carbamoyl phosphate (R00575, EC 6.3.5.5). Catalysed by carbamoyl-phosphate synthase large subunit: carB (HDF20_27855); carbamoyl-phosphate synthase small subunit: carA (HDF20_06785).
L-Glutamine => Ammonia. L-Glutamine + H2O <=> L-Glutamate + Ammonia (R00256, EC 6.3.5.5). Catalysed by carbamoyl-phosphate synthase large subunit: carB; carbamoyl-phosphate synthase small subunit: carA.
